MapMan bin: RNA biosynthesis > RNA polymerase II-dependent transcription > transcription co-activation > TFIId complex > component SPT3/TAF13
Species: Avicennia marina
Database: MapMan bin assignment (PLAZA 5.0)
Identifier: 15.3.4.2.8
Parent bin: RNA biosynthesis > RNA polymerase II-dependent transcription > transcription co-activation > TFIId complex

Genes assigned to this bin (1):
- MSTRG.21673
